# Inositol phosphate metabolism - Actomonas lomoniglobus
KEGG pathway slom00562
Organism: Actomonas lomoniglobus (Prokaryotes > Bacteria > Verrucomicrobiota > Actomonas)
The steps and any description are KEGG's general ones. This genome's genes are matched to them by orthology.
Class: Metabolism > Carbohydrate metabolism

[Reactions]
  1D-myo-Inositol 3-phosphate => myo-Inositol. 1D-myo-Inositol 3-phosphate + H2O <=> myo-Inositol + Orthophosphate (R01187, EC 3.1.3.25). Catalysed by myo-inositol-1(or 4)-monophosphatase: PXH66_06220.
  Inositol 1-phosphate => myo-Inositol. Inositol 1-phosphate + H2O <=> myo-Inositol + Orthophosphate (R01185, EC 3.1.3.25). Catalysed by myo-inositol-1(or 4)-monophosphatase: PXH66_06220.
  2,4,6/3,5-Pentahydroxycyclohexanone <=> 3D-3,5/4-Trihydroxycyclohexane-1,2-dione. 2,4,6/3,5-Pentahydroxycyclohexanone <=> 3D-3,5/4-Trihydroxycyclohexane-1,2-dione + H2O (R02782, EC 4.2.1.44). Catalysed by inosose dehydratase: PXH66_01750, PXH66_03860.
  5-Deoxy-D-glucuronate <=> 2-Deoxy-5-keto-D-gluconic acid (R08503, EC 5.3.1.30). Catalysed by 5-deoxy-glucuronate isomerase: PXH66_01745.
  Glycerone phosphate => D-Glyceraldehyde 3-phosphate. D-Glyceraldehyde 3-phosphate <=> Glycerone phosphate (R01015, EC 5.3.1.1). Catalysed by triosephosphate isomerase (TIM): tpiA (PXH66_04905).
  myo-Inositol 4-phosphate => myo-Inositol. myo-Inositol 4-phosphate + H2O <=> myo-Inositol + Orthophosphate (R01186, EC 3.1.3.25). Catalysed by myo-inositol-1(or 4)-monophosphatase: PXH66_06220.
  Phytic acid => D-myo-Inositol 1,2,4,5,6-pentakisphosphate. Phytic acid + H2O <=> D-myo-Inositol 1,2,4,5,6-pentakisphosphate + Orthophosphate (R03371, EC 3.1.3.8). Catalysed by 3-phytase: PXH66_20035.
